geranylgeranyl diphosphate biosynthesis

Organism: Triticum urartu
Source: WheataCyc enzyme list, placed on PMN pathways by enzyme name (computationally predicted pathway/genome database)

Identifier: PWY-5120
Synonyms: GGPP biosynthesis
Pathway class: Geranylgeranyl Diphosphate Biosynthesis
Part of: superpathway of phylloquinol biosynthesis; superpathway of geranylgeranyldiphosphate biosynthesis I (via mevalonate); superpathway of geranylgeranyl diphosphate biosynthesis II (via MEP)
Linked pathways: (2E,6E)-farnesyl diphosphate -> trans, trans-farnesyl diphosphate biosynthesis
Evidence in the reference record: computational

Summary (from the reference record of this pathway):
General Information: Geranylgeranyl pyrophosphate (GGPP) is a crucial compound involved in the biosynthesis of a variety of terpenoids including chlorophylls, carotenoids, tocopherols, plastoquinones, and the plant hormones gibberellin and abscisic acid [PMID 12427975]. Moreover, GGPP is also used in posttranslational modifications of proteins (geranylgeranylation) which is important for membrane adhesion as well as the function of some proteins [PMID 11500541, 16183844]. In plants, GGPP is synthesized in two compartments at least: the cytosol and plastids. In both these compartments the formation of GGPP from isopentenyl pyrophosphate (IPP) and dimethylallyl pyrophosphate (DMAPP) is achieved through the same sequence of reactions, but the origin of the IPP and DMAPP differs. In the plastid, these compounds come from the methylerythritol phosphate pathway I whereas in the cytosol, they come from the mevalonate pathway I. The metabolic fate of GGPP also differs in the two compartments. Cytosolic GGPP is primarily used for protein geranylgeranylation whereas plastidic GGPP is used as an input into many important metabolic pathways [PMID 12427975].

Reaction steps:
1. (2E,6E)-farnesyl diphosphate + 3-methylbut-3-en-1-yl diphosphate => geranylgeranyl diphosphate + diphosphate (EC 2.5.1.29; FARNESYLTRANSTRANSFERASE-RXN)
   enzyme: geranylgeranyl diphosphate synthase, encoded by TuG1812G0100004098.01, TuG1812G0600001022.01, TuG1812G0600001055.01, TuG1812S0002936500.01, TuG1812G0600002808.01, TuG1812G0300003016.01

Genes (6): TuG1812G0100004098.01, TuG1812G0600001022.01, TuG1812G0600001055.01, TuG1812S0002936500.01, TuG1812G0600002808.01, TuG1812G0300003016.01
